A KEGG organism pathway
Organism: Comamonas odontotermitis (Prokaryotes > Bacteria > Betaproteobacteria > Comamonas)
Genes are placed on KEGG's reference pathway by orthology. The organism may not use every step.

## Interactions and regulation (reference wiring, genes placed by orthology)
* Key: -> activation, -| inhibition, => induced expression, =| repressed expression, --- binding, -+- dissociation, ..> indirect effect, -/- lost interaction, ... state change.
* LAD35_14750 [fhaB] is linked to Glycolipid (relation type not given)

## Genes
* LAD35_14335: HlyD family type I secretion periplasmic adaptor subunit [K11003]
* LAD35_09510: TolC family outer membrane protein [K12340]
* LAD35_14340: TolC family protein [K12340]
* LAD35_14750: hemagglutinin repeat-containing protein [K15125]

This pathway is Pertussis - Comamonas odontotermitis.
KEGG pathway codo05133
Class: Human Diseases > Infectious disease: bacterial

Pertussis, also known as whooping cough, is an acute respiratory infectious disease caused by a bacteria called Bordetella Pertussis. The characteristic symptoms are paroxysmal cough, inspiratory wheezing and post-tussive vomiting. Following the inhalation of respiratory secretions from an infected individual, bacteria enter the upper respiratory tract and adhere to epithelial cells. Several adhesion factors have been implicated: the filamentous hemagglutinin (FHA), fimbriae, and pertactin (Prn). Pertussis toxin (Ptx) and adenylate cyclase toxin (ACT) have been identified so far as major protein toxins of B. pertussis. PTX is a hexameric AB5-type exotoxin. Catalytic A subunit catalyzes the ADP-ribosylation of the Gi subunits of the heterotrimeric G protein, then inhibits multiple downstream pathways. ACT is able to penetrate the cytoplasmic membrane of host cells and becomes activated through the cleavage and the binding of calmodulin (CaM). Activated ACT converts ATP to cyclic AMP and subverts cellular signaling pathways.
